Organism: Carica papaya
Source: PapayaCyc enzyme list, placed on PMN pathways by enzyme name (computationally predicted pathway/genome database)

Reactions in order:
1. fumarate + H2O <=> (S)-malate (EC 4.2.1.2)
   enzyme: fumarase C, encoded by EVM.TU.SUPERCONTIG_27.118, EVM.TU.SUPERCONTIG_151.34
   follows step 13
2. a 2,3,4-saturated fatty acid + coenzyme A + ATP => a 2,3,4-saturated fatty acyl CoA + diphosphate + AMP (EC 6.2.1)
   no enzyme is linked to this step in the database
3. a 2,3,4-saturated fatty acyl CoA + dioxygen => a (2E)-2-enoyl-CoA + hydrogen peroxide (EC 1.3.3.6)
   enzyme: acyl-CoA oxidase, encoded by EVM.TU.SUPERCONTIG_89.71, EVM.TU.SUPERCONTIG_50.2, EVM.TU.SUPERCONTIG_11.100, EVM.TU.SUPERCONTIG_20.236
4. a (2E)-2-enoyl-CoA + H2O <=> a 2,3,4-saturated (3S)-3-hydroxyacyl-CoA (EC 4.2.1.17)
   enzyme: enoyl-CoA hydratase, encoded by EVM.TU.SUPERCONTIG_4128.1, EVM.TU.SUPERCONTIG_846.2, evm.TU.contig_38049, EVM.TU.SUPERCONTIG_16.196
5. a 2,3,4-saturated (3S)-3-hydroxyacyl-CoA + NAD+ <=> a 2,3,4-saturated 3-oxoacyl-CoA + NADH + H+ (EC 1.1.1.35)
   enzyme: 3-hydroxyacyl-CoA dehydrogenase, encoded by EVM.TU.SUPERCONTIG_80.84, EVM.TU.SUPERCONTIG_846.2, evm.TU.contig_38049, EVM.TU.SUPERCONTIG_16.196
6. a 2,3,4-saturated 3-oxoacyl-CoA + coenzyme A => a 2,3,4-saturated fatty acyl CoA + acetyl-CoA (EC 2.3.1.16)
   enzyme: Acetyl-CoA C-acyltransferase, encoded by EVM.TU.SUPERCONTIG_59.98, EVM.TU.SUPERCONTIG_8.178
7. acetyl-CoA + H2O + oxaloacetate => citrate + coenzyme A + H+ (EC 2.3.3.3, 2.3.3.16, 2.3.3.1)
   enzyme: citrate synthase, encoded by EVM.TU.SUPERCONTIG_50.64, EVM.TU.SUPERCONTIG_189.5
   follows step 12
8. citrate <=> cis-aconitate + H2O (EC 4.2.1.3)
   enzyme: aconitase, encoded by EVM.TU.SUPERCONTIG_87.76, EVM.TU.SUPERCONTIG_6.311, EVM.TU.SUPERCONTIG_12.301
9. cis-aconitate + H2O <=> D-threo-isocitrate (EC 4.2.1.3)
   enzyme: aconitase, encoded by EVM.TU.SUPERCONTIG_87.76, EVM.TU.SUPERCONTIG_6.311, EVM.TU.SUPERCONTIG_12.301
10. D-threo-isocitrate => glyoxylate + succinate (EC 4.1.3.1)
   enzyme: isocitrate lyase, encoded by EVM.TU.SUPERCONTIG_8.225
11. acetyl-CoA + H2O + glyoxylate => H+ + (S)-malate + coenzyme A (EC 2.3.3.9)
   enzyme: malate synthase A, encoded by EVM.TU.SUPERCONTIG_4.107
12. (S)-malate + NAD+ <=> oxaloacetate + NADH + H+ (EC 1.1.1.37)
   enzyme: malate dehydrogenase, encoded by EVM.TU.SUPERCONTIG_25.2, EVM.TU.SUPERCONTIG_40.72, EVM.TU.SUPERCONTIG_423.5, EVM.TU.SUPERCONTIG_44.59, EVM.TU.SUPERCONTIG_52.65, evm.TU.contig_33425, evm.TU.contig_43450, EVM.TU.SUPERCONTIG_129.41, EVM.TU.SUPERCONTIG_7.207, EVM.TU.SUPERCONTIG_131.66, EVM.TU.SUPERCONTIG_706.3, EVM.TU.SUPERCONTIG_20.65
13. an electron-transfer quinone + succinate [in] <=> an electron-transfer quinol + fumarate [in] (EC 1.3.5.1; location: inner membrane (sensu Gram-negative Bacteria))
   enzyme: succinate dehydrogenase, encoded by EVM.TU.SUPERCONTIG_283.8, EVM.TU.SUPERCONTIG_6.105, evm.TU.contig_35589.2, EVM.TU.SUPERCONTIG_130.56, EVM.TU.SUPERCONTIG_8.57
   follows step 10
14. oxaloacetate + ATP <=> CO2 + phosphoenolpyruvate + ADP (EC 4.1.1.49)
   enzyme: phosphoenolpyruvate carboxykinase (ATP), encoded by EVM.TU.SUPERCONTIG_129.27, EVM.TU.SUPERCONTIG_160.2, EVM.TU.SUPERCONTIG_162.35
   follows step 12

Genes (40): EVM.TU.SUPERCONTIG_27.118, EVM.TU.SUPERCONTIG_151.34, EVM.TU.SUPERCONTIG_89.71, EVM.TU.SUPERCONTIG_50.2, EVM.TU.SUPERCONTIG_11.100, EVM.TU.SUPERCONTIG_20.236, EVM.TU.SUPERCONTIG_4128.1, EVM.TU.SUPERCONTIG_846.2, evm.TU.contig_38049, EVM.TU.SUPERCONTIG_16.196, EVM.TU.SUPERCONTIG_80.84, EVM.TU.SUPERCONTIG_59.98, EVM.TU.SUPERCONTIG_8.178, EVM.TU.SUPERCONTIG_50.64, EVM.TU.SUPERCONTIG_189.5, EVM.TU.SUPERCONTIG_87.76, EVM.TU.SUPERCONTIG_6.311, EVM.TU.SUPERCONTIG_12.301, EVM.TU.SUPERCONTIG_8.225, EVM.TU.SUPERCONTIG_4.107, EVM.TU.SUPERCONTIG_25.2, EVM.TU.SUPERCONTIG_40.72, EVM.TU.SUPERCONTIG_423.5, EVM.TU.SUPERCONTIG_44.59, EVM.TU.SUPERCONTIG_52.65, evm.TU.contig_33425, evm.TU.contig_43450, EVM.TU.SUPERCONTIG_129.41, EVM.TU.SUPERCONTIG_7.207, EVM.TU.SUPERCONTIG_131.66, EVM.TU.SUPERCONTIG_706.3, EVM.TU.SUPERCONTIG_20.65, EVM.TU.SUPERCONTIG_283.8, EVM.TU.SUPERCONTIG_6.105, evm.TU.contig_35589.2, EVM.TU.SUPERCONTIG_130.56, EVM.TU.SUPERCONTIG_8.57, EVM.TU.SUPERCONTIG_129.27, EVM.TU.SUPERCONTIG_160.2, EVM.TU.SUPERCONTIG_162.35

Pathway name: superpathway of glyoxylate cycle and fatty acid degradation

Identifier: PWY-561
Pathway class: Generation of Precursor Metabolites and Energy
Sub-pathways: glyoxylate cycle; fatty acid β-oxidation II (peroxisome)
Linked pathways: phosphoenolpyruvate -> gluconeogenesis I
Evidence in the reference record: computational

Summary (from the reference record of this pathway):
General Information: This superpathway links the conversion of fatty acids to carbohydrates. The conversion via glyoxylate cycle has been studied primarily in oil seed plants such as castor bean, peanut, sunflower, oilseed rape and the model plant Arabidopsis thaliana where lipids rather than carbohydrates are the major seed storage reserve. In this process fatty acids are converted to soluble carbohydrates, normally sucrose, which is subsequently translocated from lipid storage cells such as seed endosperm to growing seedlings. In some oilseed plants, such as Arabidopsis, which store lipids mainly in cotyledons of embryo instead of in endosperms, the conversion of lipids to sucrose for translocation is less significant. Some evidence suggests that stored lipids are involved in respiration by filling in the TCA cycle with intermediate products of the glyoxylate cycle [PMID 11173291]. At the onset of seed germination, lipids are broken down to fatty acids in the lipid bodies. The derived fatty acids then enter the glyoxysomes, which are specialized form of peroxisomes only present temporarily during seed germination. Within the glyoxysomes, fatty acids are broken down to Acetyl-CoA through fatty acid β-oxidation II (core pathway). Acetyl-CoA then enters the glyoxylate cycle. The net result of the glyoxylate cycle is the conversion of two molecules of acetyl-CoA to one succinate molecule. Succinate is believed to diffuse out of the glyoxysome and is converted to malate in the mitochondrion by sharing some same reactions of the TCA cycle. In the cytosol, malate is further converted to oxaloacetate and enters the gluconeogenesis pathway to produce glucose and ultimately sucrose.
